Organism: Commensalibacter melissae AMU001, genome GCF_003691365.1 (Alphaproteobacteria); 7 of 13 orthologous groups of one pathway present.

- PanB, Ketopantoate hydroxymethyltransferase (COG0413; EC 2.1.2.11): D9V35_RS04310 (WP_122123513.1, 270 aa)
  (6R)-5,10-methylene-5,6,7,8-tetrahydrofolate + 3-methyl-2-oxobutanoate + H2O = 2-dehydropantoate + (6S)-5,6,7,8-tetrahydrofolate
- GadA, Aspartate 1-decarboxylase (COG0076; EC 4.1.1.11): D9V35_RS03545 (WP_122123395.1, 502 aa)
  L-aspartate + H(+) = beta-alanine + CO2
- PanC, Pantothenate synthetase (pantoate--beta-alanine ligase, AMP-forming) (COG0414; EC 6.3.2.1): D9V35_RS07760 (WP_155565900.1, 273 aa)
  (R)-pantoate + beta-alanine + ATP = (R)-pantothenate + AMP + diphosphate + H(+)
- CoaA, Pantothenate kinase (COG1072; EC 2.7.1.33): D9V35_RS07630 (WP_205910297.1, 223 aa)
  (R)-pantothenate + ATP = (R)-4'-phosphopantothenate + ADP + H(+)
- CoaBC, Phosphopantothenoylcysteine synthetase (COG0452; EC 4.1.1.36;EC 6.3.2.5): D9V35_RS04580 (WP_122123560.1, 405 aa)
  N-[(R)-4-phosphopantothenoyl]-L-cysteine + H(+) = (R)-4'-phosphopantetheine + CO2; (R)-4'-phosphopantothenate + L-cysteine + CTP = N-[(R)-4-phosphopantothenoyl]-L-cysteine + CMP + diphosphate + H(+)
- CoaD, Phosphopantetheine adenylyltransferase (COG0669; EC 2.7.7.3): D9V35_RS03580 (WP_110438841.1, 173 aa)
  (R)-4'-phosphopantetheine + ATP + H(+) = 3'-dephospho-CoA + diphosphate
- CoaE, Dephospho-CoA kinase (COG0237; EC 2.7.1.24): D9V35_RS05040 (WP_122123632.1, 198 aa)
  3'-dephospho-CoA + ATP = ADP + CoA + H(+)
Not found in this genome: PanE (COG1893), PanD (COG0853), aPPS (COG1701), PanK (COG5146), PoK (COG1829), CAB4 (COG1019)

Pathway or system: Pantothenate/CoA biosynthesis.
